Organism: Treponema berlinense. Proteins placed by automatic annotation (unreviewed entries).

Member: aldose 1-epimerase (EC 5.1.3.3). Genes: SAMN02745152_01170 (A0A1T4NDL9)
  alpha-D-glucose = beta-D-glucose [RHEA:10264]

Pathway: hexose metabolism (carbohydrate metabolism) in Treponema berlinense.
